Organism: Davidia involucrata
Source: MapMan bin assignment (PLAZA 5.0)

Genes assigned to this bin (2):
- Dinv09260
- Dinv32036

MapMan bin: Protein biosynthesis > translation initiation > Pre-Initiation Complex (PIC) module > eIF2 Met-tRNA binding factor activity > eIF2-GDP recycling complex (eIF2B) > component eIF2B-beta
Identifier: 17.4.1.2.3.2
Parent bin: Protein biosynthesis > translation initiation > Pre-Initiation Complex (PIC) module > eIF2 Met-tRNA binding factor activity > eIF2-GDP recycling complex (eIF2B)
